AGORA2 Klebsiella pneumoniae ERR2221116: Glyoxylate and dicarboxylate metabolism
Organism: Klebsiella pneumoniae ERR2221116
14 reactions and 23 genes.
Reactions are grouped by the subsystem they have in other AGORA2 strains.

- Formamide + H2O -> Formate + Ammonium in the cytoplasm. formamidase (EC 3.5.1.49), no gene assigned.
- Formate + NAD+ -> CO2 + NADH in the cytoplasm. Formate Dehydrogenase (EC 1.2.1.2), encoded by ERR2221116.contigs.RAST.CDS.3495 or ERR2221116.contigs.RAST.CDS.3493 or ERR2221116.contigs.RAST.CDS.3492 or ERR2221116.contigs.RAST.CDS.3494 or ERR2221116.contigs.RAST.CDS.3537 or ERR2221116.contigs.RAST.CDS.353 or ERR2221116.contigs.RAST.CDS.352 or ERR2221116.contigs.RAST.CDS.350 or ERR2221116.contigs.RAST.CDS.351 or ERR2221116.contigs.RAST.CDS.354.
- glycolaldehyde + H2O + NAD+ <-> glycolate + 2 H+ + NADH in the cytoplasm. Glycolaldehyde dehydrogenase (EC 1.2.1.21), encoded by ERR2221116.contigs.RAST.CDS.1204.
- CoA + H+ + L-malate <-> Acetyl-CoA + glyoxylate + H2O in the cytoplasm. Glyoxylate synthase, reversible (EC 2.3.3.9), encoded by ERR2221116.contigs.RAST.CDS.2850.
- glyoxylate + H2O + NAD+ -> 2 H+ + NADH + oxalate(2-) in the cytoplasm. Glyoxylate Oxidase, encoded by ERR2221116.contigs.RAST.CDS.1498 or ERR2221116.contigs.RAST.CDS.2816.
- 3-hydroxypyruvate <-> 2-Hydroxy-3-oxopropanoate in the cytoplasm. hydroxypyruvate isomerase (EC 5.3.1.22), encoded by ERR2221116.contigs.RAST.CDS.3783.
- 2-Hydroxy-3-oxopropanoate + H+ + NADH -> D-glycerate + NAD+ in the cytoplasm. tartronate semialdehyde reductase irreversible, encoded by ERR2221116.contigs.RAST.CDS.4413.
- 2-Hydroxy-3-oxopropanoate + H+ + NADPH <-> D-glycerate + NADP+ in the cytoplasm. tartronate semialdehyde reductase, NADP (EC 1.1.1.60), encoded by ERR2221116.contigs.RAST.CDS.4413.
- H+ + (S)-lactaldehyde + NADH <-> (S)-propane-1,2-diol + NAD+ in the cytoplasm. lacaldehyde reductase (S-propane-1,2-diol forming) (EC 1.1.1.77), encoded by ERR2221116.contigs.RAST.CDS.1758.
- 2-phosphonatoglycolate(3-) + H2O -> glycolate + phosphate in the cytoplasm. Phosphoglycolate Phosphatase (EC 3.1.3.18), encoded by ERR2221116.contigs.RAST.CDS.1920.
- H+ + L-tartrate -> CO2 + D-glycerate in the cytoplasm. (R,R)-tartrate carboxy-lyase (D-glycerate-forming), irreversible, encoded by ERR2221116.contigs.RAST.CDS.706 and ERR2221116.contigs.RAST.CDS.706.
- L-tartrate -> H2O + Oxaloacetate in the cytoplasm. L(+)-tartrate dehydratase (EC 4.2.1.32), encoded by ERR2221116.contigs.RAST.CDS.29 or ERR2221116.contigs.RAST.CDS.210 or ERR2221116.contigs.RAST.CDS.27 or ERR2221116.contigs.RAST.CDS.211.
- NAD+ + L-tartrate <-> H+ + NADH + Oxaloglycolate in the cytoplasm. tartrate dehydrogenase (EC 1.1.1.93), encoded by ERR2221116.contigs.RAST.CDS.706 and ERR2221116.contigs.RAST.CDS.706.
- NAD+ + meso-Tartrate <-> H+ + NADH + Oxaloglycolate in the cytoplasm. meso-Tartaric acid:NAD+ oxidoreductase (EC 1.1.1.93), encoded by ERR2221116.contigs.RAST.CDS.706 and ERR2221116.contigs.RAST.CDS.706.